Organism: Bradyrhizobium niftali. Proteins placed by automatic annotation (unreviewed entries).

Sub-pathway: 3,4-dihydroxybenzoate from 3-dehydroquinate
Step 2 of 2: 3-dehydroshikimate dehydratase (EC 4.2.1.118). Genes: E4K65_23265 (A0A4Y9LTW2)
  3-dehydroshikimate = 3,4-dihydroxybenzoate + H2O [RHEA:24848]

Pathway: 3,4-dihydroxybenzoate biosynthesis (aromatic compound metabolism) in Bradyrhizobium niftali.
